Protein biosynthesis > organelle machinery > translation elongation > elongation factor (EF-Ts)
Manihot esculenta, MapMan bin assignment (MapMan store resource 540)

Identifier: 17.6.4.2
Parent bin: Protein biosynthesis > organelle machinery > translation elongation

Genes assigned to this bin (3):
- LOC110602949 (polyprotein of EF-Ts, chloroplastic)
- LOC110611968 (polyprotein of EF-Ts, chloroplastic)
- LOC110629003 (elongation factor Ts, mitochondrial)
